# Starch and sucrose metabolism - Candidatus Enterococcus mangumiae DIV1094
KEGG pathway emd00500
Organism: Candidatus Enterococcus mangumiae DIV1094 (Prokaryotes > Bacteria > Bacilli > Lactobacillales)
The steps and any description are KEGG's general ones. This genome's genes are matched to them by orthology.
Only part of this genome's gene assignments is listed here.
Class: Metabolism > Carbohydrate metabolism

Reactions:
  D-Glucose 1-phosphate => UDP-glucose. UTP + D-Glucose 1-phosphate <=> Diphosphate + UDP-glucose (R00289, EC 2.7.7.9). Catalysed by UTP--glucose-1-phosphate uridylyltransferase: DOK79_001918.
